Regulon: BnaA05g10030D targets
Species: Brassica napus
Database: PlantRegMap
Method: promoter motif matches that lie in conserved elements or pass the FunTFBS conservation filter

Targets with a functional binding site (FunTFBS) (147):
BnaA01g12040D BnaA01g15920D BnaA01g33900D BnaA01g35970D BnaA02g00650D BnaA02g00850D BnaA02g04520D BnaA02g08440D BnaA02g08450D BnaA02g32730D BnaA02g33850D BNAA02G34470D BnaA02g35360D BnaA03g02820D BnaA03g08570D BnaA03g08580D BnaA03g18240D BnaA03g24680D BnaA03g39610D BnaA03g57460D BnaA04g16850D BnaA04g22250D BnaA04g29600D BnaA05g05760D BnaA05g09210D
BnaA05g26100D BnaA05g30680D BnaA05g30690D BnaA06g07170D BnaA06g15250D BnaA06g17050D BnaA06g37720D BnaA07g15290D BnaA07g36320D BnaA07g38150D BnaA08g12390D BnaA08g12770D BnaA08g15370D BnaA08g26730D BnaA09g05460D BnaA09g07200D BnaA09g16740D BnaA09g34090D BnaA09g36330D BnaA09g38320D BnaA09g38820D BnaA09g49890D BnaA09g49900D BnaA10g11700D BnaA10g12450D
BnaA10g18950D BnaA10g25360D BnaA10g25510D BnaAnng09520D BnaAnng11460D BnaAnng13680D BnaAnng16040D BnaAnng19120D BnaAnng21970D BnaC01g13740D BnaC01g19030D BnaC01g22600D BnaC01g22610D BnaC01g36610D BnaC01g37360D BnaC01g44320D BnaC02g01650D BnaC02g08170D BnaC02g15470D BnaC02g23250D BnaC02g30550D BnaC02g38750D BnaC02g42690D BnaC02g44310D BnaC03g03000D
BnaC03g10690D BnaC03g15860D BnaC03g18930D BnaC03g24690D BnaC03g29230D BnaC03g38590D BnaC03g50790D BnaC03g55250D BnaC03g55920D BnaC03g61880D BnaC03g65200D BnaC03g67810D BnaC03g68380D BnaC03g70390D BnaC03g73240D BnaC04g18990D BnaC04g21040D BnaC04g30170D BnaC04g37900D BnaC04g37910D BnaC04g39470D BnaC04g41630D BnaC04g47130D BnaC05g12360D BnaC05g32680D
BnaC05g35500D BnaC05g43290D BnaC06g01810D BnaC06g01820D BnaC06g03160D BnaC06g11210D BnaC06g12220D BnaC06g20070D BnaC07g43640D BnaC07g44870D BnaC08g00500D BnaC08g03970D BnaC08g06880D BnaC08g27460D BnaC08g30480D BnaC08g30490D BnaC08g32150D BnaC08g37190D BnaC08g43850D BnaC09g08840D BnaC09g23820D BnaC09g24510D BnaC09g26320D BnaC09g30480D BnaC09g31250D
BnaC09g32270D BnaC09g32830D BnaC09g32910D BnaC09g34740D BnaC09g36500D BnaC09g47130D BNAC09G47140D BnaC09g50360D BnaCnng06460D BnaCnng06470D BnaCnng16430D BnaCnng18000D BnaCnng28390D BnaCnng32880D BnaCnng36950D BnaCnng45510D BnaCnng56490D BnaCnng63640D BnaCnng67980D BnaCnng69210D BnaUnng01350D BnaUnng02050D
